# Teichoic acid biosynthesis - Micromonospora maris
KEGG pathway vma00552
Organism: Micromonospora maris (Prokaryotes > Bacteria > Actinomycetota > Micromonospora)
Genes are placed on KEGG's reference pathway by orthology. The organism may not use every step.
Class: Metabolism > Glycan biosynthesis and metabolism

[Reactions]
  di-trans,poly-cis-Undecaprenyl diphosphate => di-trans,poly-cis-Undecaprenyl phosphate. di-trans,poly-cis-Undecaprenyl diphosphate + H2O <=> di-trans,poly-cis-Undecaprenyl phosphate + Orthophosphate (R05627, EC 3.6.1.27). Catalysed by undecaprenyl-diphosphatase: VAB18032_22970.
  N-Acetyl-alpha-D-glucosaminyl-diphospho-ditrans,octacis-undecaprenol + UDP-N-acetyl-D-mannosamine => N-Acetyl-beta-D-mannosaminyl-(1->4)-N-acetyl-alpha-D-glucosaminyl-diphospho-ditrans,octacis-undecaprenol. UDP-N-acetyl-D-mannosamine + N-Acetyl-alpha-D-glucosaminyl-diphospho-ditrans,octacis-undecaprenol <=> N-Acetyl-beta-D-mannosaminyl-(1->4)-N-acetyl-alpha-D-glucosaminyl-diphospho-ditrans,octacis-undecaprenol + UDP (R06129, EC 2.4.1.187). Catalysed by N-acetylglucosaminyldiphosphoundecaprenol N-acetyl-beta-D-mannosaminyltransferase: VAB18032_04795.
  CDP-glycerol + 4-O-[(2R)-1-Glycerophospho]-N-acetyl-beta-D-mannosaminyl-(1->4)-N-acetyl-alpha-D-glucosaminyl-diphospho-ditrans,octacis-undecaprenol => PolyGroP-WTA. n CDP-glycerol + 4-O-[(2R)-1-Glycerophospho]-N-acetyl-beta-D-mannosaminyl-(1->4)-N-acetyl-alpha-D-glucosaminyl-diphospho-ditrans,octacis-undecaprenol <=> n CMP + PolyGroP-WTA (R12861, EC 2.7.8.12). Catalysed by CDP-glycerol glycerophosphotransferase: VAB18032_06690.
  (GlcNAc)1 (Gro)2 (ManNAc)1 (Rib-ol)1 (*)1 (P)3 (PP-Und)1 + UDP-N-acetyl-D-glucosamine => beta-O-GlcNAcylated WTA. n UDP-N-acetyl-D-glucosamine + G13173 <=> n UDP + beta-O-GlcNAcylated WTA (R12872, EC 2.4.1.355). Catalysed by poly(ribitol-phosphate) beta-N-acetylglucosaminyltransferase: VAB18032_00450.
  UDP-D-glucose + 1,2-Diacyl-sn-glycerol => beta-Glc-DAG. UDP-D-glucose + 1,2-Diacyl-sn-glycerol <=> UDP + beta-Glc-DAG (R12898, EC 2.4.1.315). Catalysed by processive 1,2-diacylglycerol beta-glucosyltransferase: VAB18032_13605.
  UDP-D-glucose + beta-Glc-DAG => Glc2-DAG. UDP-D-glucose + beta-Glc-DAG <=> UDP + Glc2-DAG (R12899, EC 2.4.1.315). Catalysed by processive 1,2-diacylglycerol beta-glucosyltransferase: VAB18032_13605.

[Other genes on the map]
  VAB18032_29576: cell envelope-related transcriptional attenuator [K01005; EC 2.7.8.-]
  VAB18032_00680: LytR/CpsA family cell envelope-related function transcriptional attenuator [K01005; EC 2.7.8.-]
